Organism: Chondrinema litorale WSW3-B12, genome GCF_026250525.1 (Bacteroidota); 1 of 4 orthologous groups of one pathway present.

- TamB, Autotransporter translocation and assembly protein TamB (COG2911): OQ292_RS04700 (WP_284684896.1, 1520 aa), OQ292_RS23505 (WP_284686828.1, 1543 aa)
Not found in this genome: FhaC (COG2831), Hia (COG5295), EstA (COG5571)

Pathway or system: Type V secretion system.
